Cysteine biosynthesis in Cognaticolwellia beringensis NB097-1

Genome GCF_002076895.1 (Gammaproteobacteria); 7 of 8 orthologous groups present.

- CysN, Sulfate adenylyltransferase large subunit (COG2895; EC 2.7.7.4): B5D82_RS01965 (WP_081148793.1, 474 aa)
  sulfate + ATP + H(+) = adenosine 5'-phosphosulfate + diphosphate
- CysC, Adenylylsulfate kinase (COG0529; EC 2.7.1.25): B5D82_RS01975 (WP_081148797.1, 201 aa)
  adenosine 5'-phosphosulfate + ATP = 3'-phosphoadenylyl sulfate + ADP + H(+)
- CysH, Phosphoadenylyl sulfate (PAPS) reductase (COG0175; EC 1.8.4.8): B5D82_RS01955 (WP_081148791.1, 299 aa), B5D82_RS10695 (WP_081151429.1, 253 aa)
  [thioredoxin]-disulfide + sulfite + adenosine 3',5'-bisphosphate + 2 H(+) = [thioredoxin]-dithiol + 3'-phosphoadenylyl sulfate
- CysJ, Sulfite reductase alpha subunit (flavoprotein) (COG0369; EC 1.8.1.2): B5D82_RS10685 (WP_081151424.1, 603 aa)
  hydrogen sulfide + 3 NADP(+) + 3 H2O = sulfite + 3 NADPH + 4 H(+)
- CysI, Sulfite reductase beta subunit (hemoprotein) (COG0155; EC 1.8.1.2): B5D82_RS10690 (WP_081151426.1, 580 aa)
  hydrogen sulfide + 3 NADP(+) + 3 H2O = sulfite + 3 NADPH + 4 H(+)
- CysE, Serine acetyltransferase (COG1045; EC 2.3.1.30): B5D82_RS02420 (WP_081148926.1, 269 aa), B5D82_RS09505 (WP_081151087.1, 174 aa)
  L-serine + acetyl-CoA = O-acetyl-L-serine + CoA
- CysK, Cysteine synthase (COG0031; EC 2.5.1.47): B5D82_RS19695 (WP_081154187.1, 325 aa)
  O-acetyl-L-serine + hydrogen sulfide = L-cysteine + acetate
Not found in this genome: MET3 (COG2046)
